Organism: Castanea mollissima
Source: PlantRegMap (part 9 of 24)

Genes with the motif in their promoter, continued:
maker-scaffold01758-snap-gene-0.33, g67872, maker-scaffold02116-snap-gene-0.29, g7210, maker-scaffold02067-snap-gene-0.29, g58781, augustus_masked-scaffold03750-abinit-gene-0.2, g57654, g2982, g22732, maker-scaffold01818-snap-gene-0.28, g37695, g43108, maker-scaffold00820-snap-gene-0.47, g31842, g43226, g541, g54894, g50509, maker-scaffold02898-snap-gene-0.30, maker-scaffold11052-snap-gene-0.11, maker-scaffold11194-augustus-gene-0.4, g60920, maker-scaffold00860-augustus-gene-0.36, g43442,
g3905, g56672, g15658, maker-scaffold02236-augustus-gene-0.24, maker-scaffold00980-snap-gene-0.44, g65810, g50344, g53620, g55008, augustus_masked-scaffold03844-abinit-gene-0.0, g13391, maker-scaffold02804-snap-gene-0.21, augustus_masked-scaffold00865-abinit-gene-0.1, augustus_masked-scaffold27886-abinit-gene-0.1, g4112, g27527, g58259, g1559, maker-scaffold00382-snap-gene-1.20, maker-scaffold04077-snap-gene-0.6, g13251, maker-scaffold00392-augustus-gene-0.40, snap_masked-scaffold04968-abinit-gene-0.6, maker-scaffold00068-augustus-gene-0.46, g37982,
g3174, maker-scaffold15930-augustus-gene-0.3, maker-scaffold01291-snap-gene-0.29, snap_masked-scaffold01374-abinit-gene-0.37, g29722, snap_masked-scaffold01794-abinit-gene-0.31, maker-scaffold06573-snap-gene-0.12, g15040, maker-scaffold02544-augustus-gene-0.20, g32312, g61144, g37596, g49780, maker-scaffold09294-snap-gene-0.11, g15852, maker-scaffold17021-snap-gene-0.7, g54633, maker-scaffold01112-augustus-gene-0.29, g30889, g56259, g6543, g36324, maker-scaffold00358-snap-gene-1.21, maker-scaffold00477-augustus-gene-0.30, snap_masked-scaffold00004-abinit-gene-0.23,
g42701, maker-scaffold03708-augustus-gene-0.17, g45604, g33743, maker-scaffold01403-augustus-gene-0.29, g43149, maker-scaffold05863-snap-gene-0.18, g64736, g24534, g3629, maker-scaffold01984-snap-gene-0.31, g19005, g17201, g809, g63608, g2791, g25114, g34909, g64972, g51180, g5143, g15147, maker-scaffold10308-augustus-gene-0.5, maker-scaffold06498-augustus-gene-0.10, augustus_masked-scaffold05173-abinit-gene-0.4,
maker-scaffold06610-augustus-gene-0.21, maker-scaffold05322-augustus-gene-0.6, g57443, maker-scaffold02725-augustus-gene-0.27, g9254, snap_masked-scaffold02645-abinit-gene-0.14, g3275, maker-scaffold09853-snap-gene-0.5, g13865, maker-scaffold10220-snap-gene-0.9, g34537, g31655, g54868, g46425, g57302, maker-scaffold01267-augustus-gene-0.32, g26970, g63042, augustus_masked-scaffold06953-abinit-gene-0.4, g957, g37273, g70509, g28381, g27400, g10049,
augustus_masked-scaffold11965-abinit-gene-0.0, g18875, maker-scaffold00703-snap-gene-0.42, g43337, g29763, g13209, g43103, g52144, g62294, g51884, g10964, maker-scaffold00612-augustus-gene-0.41, g48604, g6782, g48189, g42171, maker-scaffold08215-snap-gene-0.9, maker-scaffold00988-snap-gene-0.41, g53927, g3229, g54339, maker-scaffold03535-snap-gene-0.29, g66785, maker-scaffold01802-augustus-gene-0.20, g24295,
snap_masked-scaffold13121-abinit-gene-0.2, augustus_masked-scaffold01934-abinit-gene-0.3, maker-scaffold06153-augustus-gene-0.11, g46314, g46162, g29718, g2542, maker-scaffold00602-augustus-gene-0.55, maker-scaffold01450-snap-gene-0.31, g53599, augustus_masked-scaffold04779-abinit-gene-0.5, augustus_masked-scaffold06685-abinit-gene-0.1, g15533, augustus_masked-scaffold36364-abinit-gene-0.0, g40803, g30635, g50396, maker-scaffold01591-augustus-gene-0.23, g72324, g58924, g2268, g30998, maker-scaffold24211-augustus-gene-0.4, maker-scaffold00054-augustus-gene-1.45, maker-scaffold12634-snap-gene-0.6,
g6406, snap_masked-scaffold02620-abinit-gene-0.17, augustus_masked-scaffold00332-abinit-gene-1.1, g6707, g41704, g13844, g38843, maker-scaffold00354-augustus-gene-0.38, g40624, snap_masked-scaffold06780-abinit-gene-0.10, snap_masked-scaffold01076-abinit-gene-0.24, maker-scaffold01398-augustus-gene-0.35, g61212, maker-scaffold12109-snap-gene-0.7, augustus_masked-scaffold08887-abinit-gene-0.5, augustus_masked-scaffold04368-abinit-gene-0.3, g5956, g4589, g37122, g9147, g42876, maker-scaffold02351-augustus-gene-0.20, augustus_masked-scaffold00184-abinit-gene-0.5, g52055, g34785,
g42314, g50110, g56312, maker-scaffold00957-augustus-gene-0.45, maker-scaffold09858-augustus-gene-0.10, g16518, g45757, maker-scaffold12923-snap-gene-0.12, g67695, g42315, g59706, g74001, g13726, maker-scaffold04406-augustus-gene-0.22, g458, g5357, maker-scaffold04218-snap-gene-0.20, g54287, g6031, g22615, g6256, maker-scaffold00672-augustus-gene-0.33, g18181, maker-scaffold04980-augustus-gene-0.7, g10,
maker-scaffold04203-snap-gene-0.21, g62604, maker-scaffold06454-augustus-gene-0.18, augustus_masked-scaffold02717-abinit-gene-0.2, g50012, maker-scaffold02851-augustus-gene-0.23, maker-scaffold06130-snap-gene-0.12, g24168, g56449, g24695, g68787, maker-scaffold03171-snap-gene-0.24, g67039, maker-scaffold07849-augustus-gene-0.8, maker-scaffold03980-augustus-gene-0.14, maker-scaffold00318-snap-gene-1.26, g51552, g18638, g1291, g20190, g20966, g21461, maker-scaffold01965-snap-gene-0.31, maker-scaffold04472-augustus-gene-0.14, g66431,
maker-scaffold04305-snap-gene-0.20, g36011, g29596, snap_masked-scaffold04936-abinit-gene-0.11, g11742, maker-scaffold01496-augustus-gene-0.29, maker-scaffold00280-augustus-gene-0.27, maker-scaffold03428-snap-gene-0.16, g19466, maker-scaffold02335-snap-gene-0.34, g21855, g44477, augustus_masked-scaffold03381-abinit-gene-0.1, g57325, maker-scaffold02275-snap-gene-0.18, maker-scaffold11263-augustus-gene-0.3, g39472, g67568, g49615, g75110, g68576, maker-scaffold17320-snap-gene-0.2, g39434, g32670, augustus_masked-scaffold07214-abinit-gene-0.3,
augustus_masked-scaffold22868-abinit-gene-0.0, g41303, maker-scaffold12304-snap-gene-0.12, g38908, g18448, g22226, g8164, g64326, g23741, maker-scaffold16065-augustus-gene-0.4, augustus_masked-scaffold06658-abinit-gene-0.0, maker-scaffold01782-snap-gene-0.29, g20447, g24978, maker-scaffold01692-snap-gene-0.26, g39320, g62301, maker-scaffold03410-augustus-gene-0.22, maker-scaffold00363-augustus-gene-1.9, g16888, g57582, g64015, g28022, snap_masked-scaffold02392-abinit-gene-0.9, g15192,
maker-scaffold06453-augustus-gene-0.13, g50140, g1365, maker-scaffold19597-snap-gene-0.4, g24796, g2518, maker-scaffold01950-augustus-gene-0.32, g78237, g58231, g3084, maker-scaffold05199-snap-gene-0.27, g50408, g49456, maker-scaffold06274-augustus-gene-0.10, g35712, g38137, augustus_masked-scaffold09660-abinit-gene-0.0, g61375, maker-scaffold11497-augustus-gene-0.7, augustus_masked-scaffold01065-abinit-gene-0.12, g36976, maker-scaffold03791-snap-gene-0.10, g42845, maker-scaffold05870-snap-gene-0.14, maker-scaffold09989-augustus-gene-0.4,
augustus_masked-scaffold26455-abinit-gene-0.1, augustus_masked-scaffold10583-abinit-gene-0.0, g54064, g9633, g21659, g31673, maker-scaffold00008-snap-gene-1.34, g75311, maker-scaffold33881-augustus-gene-0.2, snap_masked-scaffold26725-abinit-gene-0.3, g17828, g26158, maker-scaffold00340-augustus-gene-1.10, g65532, g7679, maker-scaffold00030-snap-gene-0.43, g45843, augustus_masked-scaffold05058-abinit-gene-0.7, g17912, g43907, g30808, maker-scaffold07586-augustus-gene-0.6, g13981, g13578, g20202,
augustus_masked-scaffold09208-abinit-gene-0.5, augustus_masked-scaffold00078-abinit-gene-0.1, g57601, maker-scaffold00054-augustus-gene-1.44, g56496, augustus_masked-scaffold11339-abinit-gene-0.2, g51538, maker-scaffold11883-augustus-gene-0.10, maker-scaffold01249-augustus-gene-0.36, maker-scaffold13486-augustus-gene-0.4, g70461, augustus_masked-scaffold20927-abinit-gene-0.0, maker-scaffold04119-augustus-gene-0.14, maker-scaffold15919-augustus-gene-0.3, snap_masked-scaffold00251-abinit-gene-0.32, augustus_masked-scaffold00355-abinit-gene-0.3, g16021, g42347, augustus_masked-scaffold01288-abinit-gene-0.2, g62333, g23266, maker-scaffold09390-augustus-gene-0.6, maker-scaffold07885-augustus-gene-0.6, g37331, g28516,
g20739, g31980, snap_masked-scaffold19541-abinit-gene-0.1, maker-scaffold00104-augustus-gene-1.44, maker-scaffold13366-snap-gene-0.9, g18763, g48032, g38336, g7488, g37807, g5476, g31435, g36212, maker-scaffold19256-snap-gene-0.6, g54483, maker-scaffold16269-augustus-gene-0.3, maker-scaffold12479-augustus-gene-0.1, g17542, g27924, maker-scaffold10591-augustus-gene-0.8, g28233, maker-scaffold09305-snap-gene-0.16, g61791, g46609, maker-scaffold01918-snap-gene-0.30,
g59354, g63555, maker-scaffold14380-snap-gene-0.7, g15450, g10025, g50929, g37776, maker-scaffold19848-snap-gene-0.7, g68453, augustus_masked-scaffold05293-abinit-gene-0.3, maker-scaffold02248-snap-gene-0.39, g29413, maker-scaffold00972-augustus-gene-0.33, g67585, g15750, maker-scaffold02880-augustus-gene-0.24, g3960, g30034, g67307, g50011, g41683, g45844, g10791, maker-scaffold03149-augustus-gene-0.22, g29967,
maker-scaffold16370-snap-gene-0.4, g9068, g59337, maker-scaffold16790-augustus-gene-0.4, g14266, g7980, g43652, g11571, g27073, augustus_masked-scaffold00902-abinit-gene-0.15, augustus_masked-scaffold03781-abinit-gene-0.5, maker-scaffold00955-snap-gene-0.28, g2981, g62423, maker-scaffold04269-snap-gene-0.30, g73324, maker-scaffold01604-augustus-gene-0.31, augustus_masked-scaffold05822-abinit-gene-0.0, maker-scaffold00411-augustus-gene-0.23, g76991, maker-scaffold02132-augustus-gene-0.27, augustus_masked-scaffold05845-abinit-gene-0.3, g25276, g53854, g62288,
augustus_masked-scaffold05003-abinit-gene-0.1, g52344, g48558, maker-scaffold06012-augustus-gene-0.14, augustus_masked-scaffold03183-abinit-gene-0.3, g37808, g27351, g29215, g63049, maker-scaffold08503-augustus-gene-0.7, g37513, maker-scaffold00432-snap-gene-0.37, augustus_masked-scaffold00858-abinit-gene-0.12, g11805, augustus_masked-scaffold01035-abinit-gene-0.4, maker-scaffold03990-snap-gene-0.20, g8394, g36952, maker-scaffold06098-augustus-gene-0.10, maker-scaffold16661-augustus-gene-0.6, g10752, g36881, maker-scaffold01101-snap-gene-0.46, g23763, g57600,
g38480, g6981, g9585, g59481, maker-scaffold06536-augustus-gene-0.18, g43709, g4512, g13937, maker-scaffold00127-augustus-gene-0.31, maker-scaffold00511-snap-gene-1.11, g16302, snap_masked-scaffold20582-abinit-gene-0.4, g19755, augustus_masked-scaffold09890-abinit-gene-0.1, g63017, g57939, maker-scaffold04955-snap-gene-0.15, g20225, g15073, maker-scaffold02693-snap-gene-0.36, augustus_masked-scaffold02570-abinit-gene-0.6, g4479, g40626, g24465, g7393,
g67112, augustus_masked-scaffold22765-abinit-gene-0.0, snap_masked-scaffold06951-abinit-gene-0.8, augustus_masked-scaffold01496-abinit-gene-0.2, maker-scaffold04232-snap-gene-0.20, maker-scaffold00780-snap-gene-0.47, g14851, g38606, g13790, g46478, maker-scaffold00741-augustus-gene-0.34, maker-scaffold12440-augustus-gene-0.9, g31572, g5018, maker-scaffold00807-augustus-gene-0.24, maker-scaffold01829-augustus-gene-0.23, snap_masked-scaffold13640-abinit-gene-0.2, g50476, g31689, snap_masked-scaffold03506-abinit-gene-0.15, maker-scaffold07693-augustus-gene-0.16, maker-scaffold05952-augustus-gene-0.13, augustus_masked-scaffold02567-abinit-gene-0.3, g28852, g71821,
g56979, g2645, g67168, maker-scaffold07239-augustus-gene-0.8, maker-scaffold03715-snap-gene-0.15, snap_masked-scaffold04984-abinit-gene-0.6, g51454, g18116, g2768, g31225, maker-scaffold07206-snap-gene-0.17, g23753, maker-scaffold00026-snap-gene-1.43, g39934, g38186, augustus_masked-scaffold00504-abinit-gene-1.5, g27248, g26790, maker-scaffold00095-augustus-gene-1.49, maker-scaffold00536-snap-gene-1.12, g4632, snap_masked-scaffold14433-abinit-gene-0.8, g62531, g54046, g21540,
augustus_masked-scaffold01489-abinit-gene-0.8, g8111, maker-scaffold05767-snap-gene-0.23, augustus_masked-scaffold12943-abinit-gene-0.0, g40769, g46336, g78071, g41831, g4610, maker-scaffold00136-snap-gene-1.39, g40970, g23234, maker-scaffold01314-augustus-gene-0.26, g72152, g9819, g26514, g46081, g10318, g52103, maker-scaffold06591-augustus-gene-0.9, g22344, augustus_masked-scaffold18386-abinit-gene-0.0, g70237, g11174, g58302,
g10230, g11627, g17479, g36832, maker-scaffold16170-augustus-gene-0.4, maker-scaffold00392-snap-gene-1.27, g7317, g7123, augustus_masked-scaffold10356-abinit-gene-0.1, g49417, maker-scaffold16568-augustus-gene-0.2, augustus_masked-scaffold00971-abinit-gene-0.7, g4544, maker-scaffold01468-snap-gene-0.45, g57335, g12966, maker-scaffold02477-augustus-gene-0.17, maker-scaffold00202-augustus-gene-0.30, g24890, g54507, maker-scaffold14448-augustus-gene-0.10, g45786, g29948, g41121, maker-scaffold11722-augustus-gene-0.7,
g41691, g4850, maker-scaffold01953-snap-gene-0.34, g35529, maker-scaffold00326-snap-gene-0.39, maker-scaffold00909-augustus-gene-0.32, g12404, g62530, maker-scaffold13237-augustus-gene-0.4, g34633, g17535, g27925, maker-scaffold22794-augustus-gene-0.4, maker-scaffold02243-snap-gene-0.33, g20471, g47509, g8494, g5391, g19080, g15402, maker-scaffold16156-augustus-gene-0.6, g7368, maker-scaffold08851-snap-gene-0.12, maker-scaffold03080-augustus-gene-0.18, maker-scaffold06692-augustus-gene-0.16,
g10544, maker-scaffold13042-augustus-gene-0.6, augustus_masked-scaffold00137-abinit-gene-1.0, maker-scaffold00436-snap-gene-1.11, maker-scaffold04070-snap-gene-0.14, g74810, g22709, maker-scaffold10779-snap-gene-0.7, maker-scaffold00911-snap-gene-0.69, maker-scaffold14893-augustus-gene-0.6, maker-scaffold13870-augustus-gene-0.7, snap_masked-scaffold05161-abinit-gene-0.7, g38419, g60609, g39359, g75132, g18934, g52801, snap_masked-scaffold11110-abinit-gene-0.3, g5968, g1342, g53980, g48424, g20276, maker-scaffold02306-augustus-gene-0.21,
maker-scaffold07771-snap-gene-0.22, snap_masked-scaffold02569-abinit-gene-0.12, maker-scaffold08431-augustus-gene-0.10, g51428, snap_masked-scaffold04816-abinit-gene-0.13, maker-scaffold01438-augustus-gene-0.24, augustus_masked-scaffold01927-abinit-gene-0.0, g590, g9885, snap_masked-scaffold00717-abinit-gene-0.30, g4726, g50796, g61827, g39663, augustus_masked-scaffold06931-abinit-gene-0.2, g41708, maker-scaffold00695-augustus-gene-0.32, maker-scaffold01562-augustus-gene-0.36, g63660, augustus_masked-scaffold06648-abinit-gene-0.3, g10490, augustus_masked-scaffold11007-abinit-gene-0.0, g46748, g47564, g49372,
g38273, maker-scaffold17191-augustus-gene-0.2, augustus_masked-scaffold06090-abinit-gene-0.2, g28902, g38330, maker-scaffold01854-augustus-gene-0.27, maker-scaffold13794-augustus-gene-0.2, g9799, g40385, g41440, maker-scaffold00561-snap-gene-0.56, maker-scaffold03115-snap-gene-0.16, maker-scaffold01943-augustus-gene-0.30, maker-scaffold00730-augustus-gene-0.36, maker-scaffold00289-augustus-gene-1.15, maker-scaffold02788-augustus-gene-0.11, g62797, g68351, g45503, augustus_masked-scaffold01632-abinit-gene-0.6, g39339, g63398, augustus_masked-scaffold04034-abinit-gene-0.6, maker-scaffold17842-snap-gene-0.5, g44721,
g15410, maker-scaffold00105-augustus-gene-0.36, maker-scaffold11816-augustus-gene-0.6, g46711, g63235, g44989, g16192, g14742, g58410, g21219, g14303, augustus_masked-scaffold20672-abinit-gene-0.0, maker-scaffold03367-snap-gene-0.14, g2494, augustus_masked-scaffold02941-abinit-gene-0.7, g40220, maker-scaffold02404-snap-gene-0.29, maker-scaffold01954-snap-gene-0.30, g28082, g3771, maker-scaffold09330-snap-gene-0.22, maker-scaffold24847-augustus-gene-0.2, maker-scaffold09279-augustus-gene-0.5, maker-scaffold13988-augustus-gene-0.4, g32348,
g11103, g4984, g27537, g61641, g43324, maker-scaffold03170-augustus-gene-0.21, g7507, g71579, maker-scaffold01227-augustus-gene-0.27, g59508, g46566, snap_masked-scaffold15167-abinit-gene-0.6, g37756, g12298, g57713, g30620, g24082, g46476, maker-scaffold08672-snap-gene-0.11, g40497, snap_masked-scaffold04512-abinit-gene-0.7, g54971, maker-scaffold00645-augustus-gene-0.40, g22976, maker-scaffold02523-snap-gene-0.11,
g41314, g36236, g9421, maker-scaffold03620-augustus-gene-0.13, g1107, maker-scaffold08974-augustus-gene-0.9, maker-scaffold02938-augustus-gene-0.27, g27964, g40519, maker-scaffold04344-augustus-gene-0.9, g49112, augustus_masked-scaffold07604-abinit-gene-0.0, augustus_masked-scaffold05717-abinit-gene-0.0, maker-scaffold00981-snap-gene-0.22, g37330, maker-scaffold23477-augustus-gene-0.2, g34206, g33407, augustus_masked-scaffold00369-abinit-gene-0.4, g15569, maker-scaffold00242-augustus-gene-1.16, g47549, g22803, g22585, g14829,
augustus_masked-scaffold19024-abinit-gene-0.2, augustus_masked-scaffold00647-abinit-gene-0.8, maker-scaffold07346-snap-gene-0.15, g71284, g68547, g28188, g73626, maker-scaffold00009-snap-gene-0.38, g44321, g12554, g20783, maker-scaffold03540-snap-gene-0.17, g27165, g19342, maker-scaffold00802-snap-gene-0.44, maker-scaffold03292-snap-gene-0.15, maker-scaffold05644-snap-gene-0.15, augustus_masked-scaffold25962-abinit-gene-0.0, g49610, g71801, g68330, maker-scaffold02281-snap-gene-0.23, g31777, augustus_masked-scaffold03544-abinit-gene-0.3, maker-scaffold00040-augustus-gene-1.32,
snap_masked-scaffold00132-abinit-gene-0.16, g27015, g25442, maker-scaffold06779-augustus-gene-0.10, maker-scaffold02359-snap-gene-0.23, g3369, g55661, g3101, maker-scaffold01324-augustus-gene-0.44, g24875, g51678, g48926, g49255, maker-scaffold00298-augustus-gene-1.14, maker-scaffold01658-snap-gene-0.30, maker-scaffold00514-snap-gene-1.15, g40217, g10416, maker-scaffold00452-snap-gene-0.36, g55158, maker-scaffold09816-augustus-gene-0.13, g4369, g42576, augustus_masked-scaffold00364-abinit-gene-1.1, g14369,
g32386, g23976, maker-scaffold02891-snap-gene-0.35, g37005, g68032, g78764, g34223, g18995, maker-scaffold02768-snap-gene-0.25, maker-scaffold01708-augustus-gene-0.20, maker-scaffold04297-snap-gene-0.16, maker-scaffold02716-snap-gene-0.28, maker-scaffold05013-augustus-gene-0.7, g2760, g38460, g34958, maker-scaffold05567-augustus-gene-0.14, g54583, g13657, g3480, g6502, g18535, maker-scaffold17066-augustus-gene-0.2, maker-scaffold06112-snap-gene-0.10, g31101,
augustus_masked-scaffold13151-abinit-gene-0.0, augustus_masked-scaffold12799-abinit-gene-0.2, maker-scaffold01840-snap-gene-0.32, g69975, g23183, augustus_masked-scaffold13132-abinit-gene-0.1, augustus_masked-scaffold00158-abinit-gene-1.5, augustus_masked-scaffold08211-abinit-gene-0.6, g66151, g60202, maker-scaffold00239-augustus-gene-0.40, g27088, maker-scaffold02397-snap-gene-0.28, g57267, maker-scaffold18068-augustus-gene-0.10, g41139, g75214, g32071, augustus_masked-scaffold03478-abinit-gene-0.0, maker-scaffold07513-augustus-gene-0.9, g57931, maker-scaffold15045-augustus-gene-0.2, g12935, augustus_masked-scaffold09971-abinit-gene-0.2, maker-scaffold04141-snap-gene-0.10,
maker-scaffold00726-augustus-gene-0.25, g11974, snap_masked-scaffold01200-abinit-gene-0.15, g26262, g1955, maker-scaffold00458-augustus-gene-0.38, snap_masked-scaffold12536-abinit-gene-0.6, g13427, maker-scaffold02668-snap-gene-0.26, maker-scaffold06013-augustus-gene-0.13, g67844, g15209, maker-scaffold00524-augustus-gene-0.42, g29234, g46353, maker-scaffold04442-augustus-gene-0.12, snap_masked-scaffold05057-abinit-gene-0.10, g52102, g37006, g30365, g65062, maker-scaffold03585-augustus-gene-0.24, augustus_masked-scaffold07370-abinit-gene-0.2, g11498, g40749,
g22255, g20058, augustus_masked-scaffold00094-abinit-gene-0.4, maker-scaffold01969-augustus-gene-0.20, g23577, g26805, g64983, g59465, g25088, g55056, augustus_masked-scaffold08812-abinit-gene-0.1, maker-scaffold04782-snap-gene-0.25, g40093, g59434, maker-scaffold05273-augustus-gene-0.19, augustus_masked-scaffold09943-abinit-gene-0.1, maker-scaffold00011-snap-gene-0.32, g46482, g45067, maker-scaffold00143-snap-gene-0.34, augustus_masked-scaffold00232-abinit-gene-0.8, maker-scaffold01311-snap-gene-0.29, g17370, maker-scaffold01995-augustus-gene-0.33, g79388,
g60674, g55877, augustus_masked-scaffold02701-abinit-gene-0.2, g46621, maker-scaffold02415-snap-gene-0.22, g27774, g34000, g45774, g44683, g61092, augustus_masked-scaffold32088-abinit-gene-0.0, g17813, maker-scaffold00280-augustus-gene-0.25, g20123, augustus_masked-scaffold00684-abinit-gene-0.6, g35687, maker-scaffold08237-snap-gene-0.16, augustus_masked-scaffold19748-abinit-gene-0.0, maker-scaffold01418-augustus-gene-0.31, maker-scaffold02467-snap-gene-0.21, maker-scaffold01981-augustus-gene-0.26, g12578, g1581, g55238, g64629,
g50403, g23601, g60751, g74617, augustus_masked-scaffold04615-abinit-gene-0.0, maker-scaffold01228-snap-gene-0.68, augustus_masked-scaffold04702-abinit-gene-0.3, g16498, maker-scaffold00136-augustus-gene-1.33, g36021, g28116, g16850, maker-scaffold03273-snap-gene-0.21, g50540, g31043, g11909, g65887, g46232, g36036, maker-scaffold09607-snap-gene-0.5, g35041, maker-scaffold08029-augustus-gene-0.11, g4874, g43072, snap_masked-scaffold08565-abinit-gene-0.6,
g7728, maker-scaffold05080-snap-gene-0.14, maker-scaffold03868-snap-gene-0.16, augustus_masked-scaffold08702-abinit-gene-0.2, g18175, g27632, g26176, g735, augustus_masked-scaffold08357-abinit-gene-0.0, augustus_masked-scaffold00711-abinit-gene-0.2, augustus_masked-scaffold06371-abinit-gene-0.5, g65172, g41066, g17721, augustus_masked-scaffold01506-abinit-gene-0.0, g56714, g3584, g12654, snap_masked-scaffold29879-abinit-gene-0.1, g13445, augustus_masked-scaffold02619-abinit-gene-0.7, maker-scaffold01019-augustus-gene-0.34, augustus_masked-scaffold10753-abinit-gene-0.2, g34269, g18980,
g10253, g72267, maker-scaffold10544-augustus-gene-0.3, g12550, g30778, g49773, g20404, g51553, augustus_masked-scaffold01130-abinit-gene-0.2, g37262, g49258, maker-scaffold03439-augustus-gene-0.15, g64986, g74033, g21504, g1382, maker-scaffold17357-augustus-gene-0.3, maker-scaffold02443-augustus-gene-0.21, g2467, g13905, g4345, g14657, g37024, g7397, g60440,
maker-scaffold00114-snap-gene-1.22, g32412, g32688, g19791, g10296, maker-scaffold00476-augustus-gene-0.33, maker-scaffold02786-augustus-gene-0.21, maker-scaffold00319-snap-gene-0.45, g31243, g63730, g29775, g32041, augustus_masked-scaffold05845-abinit-gene-0.1, maker-scaffold09635-augustus-gene-0.12, g59748, g74590, g20764, g13750, g67758, g65264, maker-scaffold16631-snap-gene-0.5, g68283, g15283, maker-scaffold11864-snap-gene-0.4, g57163,
g28438, g44536, g911, g63070, maker-scaffold02787-augustus-gene-0.10, g51871, g56284, g7178, g34644, g61800, g38660, maker-scaffold14654-augustus-gene-0.5, g34874, augustus_masked-scaffold02037-abinit-gene-0.3, g23154, maker-scaffold02803-snap-gene-0.20, maker-scaffold03101-snap-gene-0.27, g23746, g33985, maker-scaffold06565-augustus-gene-0.12, g5397, g39609, maker-scaffold02226-augustus-gene-0.29, augustus_masked-scaffold04740-abinit-gene-0.0, maker-scaffold02983-snap-gene-0.20,
g62980, maker-scaffold00476-augustus-gene-0.35, g14447, g30925, g36136, g47774, g46328, maker-scaffold00506-augustus-gene-0.25, maker-scaffold03016-augustus-gene-0.16, maker-scaffold05752-snap-gene-0.17, g18363, snap_masked-scaffold01241-abinit-gene-0.32, g7912, g38274, g50798, maker-scaffold00060-snap-gene-0.43, maker-scaffold03241-augustus-gene-0.18, augustus_masked-scaffold02073-abinit-gene-0.8, g40783, g16623, g56396, g36372, g45114, g1198, g38313,
g17314, g7564, augustus_masked-scaffold02657-abinit-gene-0.5, g78378, g28251, g38807, g35024, maker-scaffold03187-augustus-gene-0.15, snap_masked-scaffold06845-abinit-gene-0.6, g57549, g7062, g6717, g10246, g6440, maker-scaffold00307-snap-gene-1.22, augustus_masked-scaffold01500-abinit-gene-0.3, g14757, g56927, g33374, augustus_masked-scaffold02099-abinit-gene-0.5, augustus_masked-scaffold01117-abinit-gene-0.5, g65322, maker-scaffold08416-snap-gene-0.10, g70630, g37148,
g11608, maker-scaffold01815-augustus-gene-0.26, maker-scaffold05820-snap-gene-0.13, g18223, g64673, maker-scaffold00229-snap-gene-1.27, snap_masked-scaffold05834-abinit-gene-0.16, g22722, maker-scaffold09884-augustus-gene-0.5, g27892, g618, augustus_masked-scaffold01239-abinit-gene-0.4, maker-scaffold01833-augustus-gene-0.27, g47340, augustus_masked-scaffold02949-abinit-gene-0.5, g42174, augustus_masked-scaffold31341-abinit-gene-0.0, g11375, g30644, maker-scaffold05222-augustus-gene-0.14, g41062, snap_masked-scaffold03432-abinit-gene-0.19, g1412, augustus_masked-scaffold02670-abinit-gene-0.0, maker-scaffold00357-augustus-gene-1.17,
augustus_masked-scaffold00373-abinit-gene-1.3, maker-scaffold01098-augustus-gene-0.31, snap_masked-scaffold07661-abinit-gene-0.10, maker-scaffold07131-snap-gene-0.15, g65278, maker-scaffold00392-snap-gene-1.26, augustus_masked-scaffold02889-abinit-gene-0.7, g19201, maker-scaffold00082-snap-gene-0.37, g8495, g8175, augustus_masked-scaffold06655-abinit-gene-0.0, g41422, augustus_masked-scaffold01120-abinit-gene-0.13, g18341, maker-scaffold00583-augustus-gene-0.31, g44951, maker-scaffold13352-snap-gene-0.5, g75996, augustus_masked-scaffold12957-abinit-gene-0.0, augustus_masked-scaffold04426-abinit-gene-0.6, augustus_masked-scaffold00369-abinit-gene-0.6, g18803, g64967, maker-scaffold21909-augustus-gene-0.2,
g62649, augustus_masked-scaffold00525-abinit-gene-1.0, g36239, augustus_masked-scaffold12808-abinit-gene-0.2, augustus_masked-scaffold03785-abinit-gene-0.1, g34098, g44350, g57231, g26290, maker-scaffold04035-augustus-gene-0.13, g4861, maker-scaffold19120-augustus-gene-0.4, g27891, g58732, g10440, g37431, g524, maker-scaffold00023-snap-gene-0.31, g30181, g15475, g25361, maker-scaffold08956-augustus-gene-0.16, maker-scaffold02715-snap-gene-0.23, g44918, augustus_masked-scaffold14510-abinit-gene-0.1,
g75361, maker-scaffold03313-snap-gene-0.22, g30448, augustus_masked-scaffold00179-abinit-gene-0.9, g35546, g46802, maker-scaffold07294-snap-gene-0.8, g22905, maker-scaffold05840-snap-gene-0.21, maker-scaffold02378-snap-gene-0.34, maker-scaffold08657-snap-gene-0.12, maker-scaffold14281-snap-gene-0.9, g42546, g21558, g24558, g51263, maker-scaffold01935-augustus-gene-0.24, maker-scaffold02601-snap-gene-0.25, g13649, snap_masked-scaffold00110-abinit-gene-0.26, g70104, g78171, g46350, maker-scaffold08841-augustus-gene-0.2, snap_masked-scaffold00925-abinit-gene-0.17,
g32707, g56489, g10097, maker-scaffold09718-snap-gene-0.7, g44119, g22733, g62790, g15100, maker-scaffold03410-augustus-gene-0.21, g4226, g85, g4134, g26607, g43921, g32084, g59889, g72124, g3214, augustus_masked-scaffold03555-abinit-gene-0.0, maker-scaffold01276-snap-gene-0.37, g16097, maker-scaffold10048-snap-gene-0.9, g4236, maker-scaffold02286-snap-gene-0.28, maker-scaffold01075-augustus-gene-0.44

Regulon: maker-scaffold00227-augustus-gene-0.34 targets
